Metabolic network seed_Seed190485_4 of Xanthomonas campestris pv. campestris (strain ATCC 33913 / DSM 3586 / NCPPB 528 / LMG 568 / P 25): one group of reactions.

- Dihydrolipoamide:NAD+ oxidoreductase (rxn01241): (R)-lipoamide + NADH + H(+) <=> (R)-dihydrolipoamide + NAD(+) [cytoplasm]. Genes: peg.599 or peg.1591
- glutathione:NADP+ oxidoreductase (rxn00086): NADP(+) + 2 glutathione <=> NADPH + H(+) + glutathione disulfide [cytoplasm]. Genes: peg.2748
- hydrogen-sulfide:NADP+ oxidoreductase (rxn00623): 3 NADPH + 4 H(+) + sulfite => hydrogen sulfide + 3 NADP(+) + 3 H2O [cytoplasm]. Genes: peg.3389 and peg.3390
- protein-dithiol:NADP+ oxidoreductase (rxn06526): NADP(+) + Protein dithiol <=> NADPH + Protein disulfide [cytoplasm]. Genes: peg.570
- dihydrolipoylprotein:NAD+ oxidoreductase (rxn06493): NADH + Lipoylprotein <=> NAD(+) + Dihydrolipolprotein [cytoplasm]. Genes: (peg.1188 and peg.3078) or peg.3078
- adenosine 3',5'-bisphosphate,sulfite:oxidized-thioredoxin oxidoreductase (3'-phosphoadenosine-5'-phosphosulfate -forming) (rxn05239): 3'-phosphoadenylyl sulfate + Thioredoxin => adenosine 3',5'-bisphosphate + sulfite + trdox [cytoplasm]. Genes: peg.3391
- NADPH:oxidized-thioredoxin oxidoreductase (rxn05289): NADP(+) + Thioredoxin <=> NADPH + trdox [cytoplasm]. Genes: peg.1156 or peg.2106 or peg.3794
- peptide-methionine:thioredoxin-disulfide S-oxidoreductase (rxn07438): Peptide-L-methionine + trdox + H2O <=> Peptide-L-methionine (R)-S-oxide + Thioredoxin [cytoplasm]. Genes: peg.3910
- AMP,sulfite:thioredoxin-disulfide oxidoreductase(adenosine-5'-phosphosulfate-forming) (rxn05256): adenosine 5'-phosphosulfate + Thioredoxin => AMP + sulfite + trdox [cytoplasm]. Genes: peg.3391
- L-methionine:oxidized-thioredoxin S-oxidoreductase (rxn06077): L-methionine S-oxide + Thioredoxin <=> trdox + L-methionine + H2O [cytoplasm]. Genes: peg.901

Group: Oxidoreductases: acting on a sulfur group of donors (EC 1.8)
